7-cyano-7-deazaguanine biosynthesis in Pedobacter jejuensis

Class: Purine metabolism. Proteins placed by automatic annotation (unreviewed entries).

Member: 6-carboxytetrahydropterin synthase (EC 4.1.2.50). Genes: D7004_17735 (A0A3N0BPE9)
  7,8-dihydroneopterin 3'-triphosphate + H2O = 6-carboxy-5,6,7,8-tetrahydropterin + triphosphate + acetaldehyde + 2 H(+) [RHEA:27966]
Member: 7-carboxy-7-deazaguanine synthase (EC 4.3.99.3). Genes: queE (D7004_11870, A0A3N0BT72)
  6-carboxy-5,6,7,8-tetrahydropterin + H(+) = 7-carboxy-7-carbaguanine + NH4(+) [RHEA:27974]
